Organism: Brachypodium distachyon
Source: MapMan bin assignment (PLAZA 5.0)

Component SecA2 (1):
LOC100825147

Component SecY2 (1):
- LOC100829901 (preprotein translocase subunit SCY2, chloroplastic)

Component SecE2 (1):
- LOC100838037 (uncharacterized LOC100838037)

MapMan bin: Protein translocation > chloroplast > inner envelope Sec2 post-import insertion system
Identifier: 23.1.4
Parent bin: Protein translocation > chloroplast
Child terms with annotated genes: Protein translocation > chloroplast > inner envelope Sec2 post-import insertion system > component SecA2 (1); Protein translocation > chloroplast > inner envelope Sec2 post-import insertion system > component SecY2 (1); Protein translocation > chloroplast > inner envelope Sec2 post-import insertion system > component SecE2 (1)
